Pathway: Butanoate metabolism - Vibrio owensii
KEGG pathway vow00650
Organism: Vibrio owensii (Prokaryotes > Bacteria > other Gammaproteobacteria > Vibrio)
The steps and any description are KEGG's general ones. This genome's genes are matched to them by orthology.
Class: Metabolism > Carbohydrate metabolism

GABA (gamma-Aminobutyrate) shunt (module M00027, partly present):
1. L-Glutamate => 4-Aminobutanoate. L-Glutamate <=> 4-Aminobutanoate + CO2 (R00261, EC 4.1.1.15). Catalysed by glutamate decarboxylase: A9237_13245.
2. 4-Aminobutanoate <=> Succinate semialdehyde. Reaction R01648 or R10178. No gene is listed for this step.
3. Succinate semialdehyde => Succinate. Succinate semialdehyde + NAD+ + H2O <=> Succinate + NADH + H+ (R00713, EC 1.2.1.16). Catalysed by succinate-semialdehyde dehydrogenase / glutarate-semialdehyde dehydrogenase: gabD (A9237_10645). Alternatively: Succinate semialdehyde + NADP+ + H2O <=> Succinate + NADPH + H+ (R00714, EC 1.2.1.16, 1.2.1.79). Catalysed by succinate-semialdehyde dehydrogenase / glutarate-semialdehyde dehydrogenase: gabD.

Further reactions:
  Acetyl-CoA <=> Acetoacetyl-CoA. 2 Acetyl-CoA <=> CoA + Acetoacetyl-CoA (R00238, EC 2.3.1.9). Catalysed by acetyl-CoA C-acetyltransferase: A9237_19175, A9237_19660, A9237_25195.
  (S)-3-Hydroxy-3-methylglutaryl-CoA => Acetoacetate + Acetyl-CoA. (S)-3-Hydroxy-3-methylglutaryl-CoA <=> Acetyl-CoA + Acetoacetate (R01360, EC 4.1.3.4). Catalysed by hydroxymethylglutaryl-CoA lyase: A9237_19635.
  Acetoacetyl-CoA <=> Acetoacetate. Acetoacetyl-CoA + Acetate <=> Acetoacetate + Acetyl-CoA (R01359, EC 2.8.3.8). Catalysed by acetate CoA/acetoacetate CoA-transferase alpha subunit: A9237_25200; acetate CoA/acetoacetate CoA-transferase beta subunit: A9237_25205.
  Acetoacetate => Acetoacetyl-CoA. ATP + Acetoacetate + CoA <=> AMP + Diphosphate + Acetoacetyl-CoA (R01357, EC 6.2.1.16). Catalysed by acetoacetyl-CoA synthetase: A9237_19455.
  Succinate <=> Fumarate. Quinone + Succinate <=> Hydroquinone + Fumarate (R02164, EC 1.3.5.1). Catalysed by succinate dehydrogenase flavoprotein subunit: A9237_04065; succinate dehydrogenase iron-sulfur subunit: sdhB (A9237_04060); succinate dehydrogenase cytochrome b subunit: A9237_04075; succinate dehydrogenase membrane anchor subunit: A9237_04070; succinate dehydrogenase flavoprotein subunit: A9237_09470; succinate dehydrogenase iron-sulfur subunit: A9237_09465; succinate dehydrogenase subunit C: A9237_09460; succinate dehydrogenase subunit D: A9237_09455.
  Pyruvate => Acetyl-CoA. Acetyl-CoA + Formate <=> CoA + Pyruvate (R00212, EC 2.3.1.54). Catalysed by formate C-acetyltransferase: A9237_03355, A9237_13560.
  Pyruvate => (S)-2-Acetolactate. (S)-2-Acetolactate + CO2 <=> 2 Pyruvate (R00226, EC 2.2.1.6). Catalysed by acetolactate synthase I/II/III large subunit: A9237_06475, A9237_08195; acetolactate synthase I/III small subunit: A9237_06470; acetolactate synthase II small subunit: A9237_08200.
  Butanal => Butanoyl-CoA. Butanal + CoA + NAD+ <=> Butanoyl-CoA + NADH + H+ (R01172, EC 1.2.1.10). Catalysed by acetaldehyde dehydrogenase / alcohol dehydrogenase: A9237_13440.
  Crotonoyl-CoA => Butanoyl-CoA. Butanoyl-CoA + NAD+ <=> Crotonoyl-CoA + NADH + H+ (R01171, EC 1.3.1.44). Catalysed by enoyl-[acyl-carrier protein] reductase / trans-2-enoyl-CoA reductase (NAD+): A9237_01795, A9237_20930.
  Butanoyl-CoA <=> Butanoic acid. Butanoyl-CoA + Acetate <=> Butanoic acid + Acetyl-CoA (R01179, EC 2.8.3.8). Catalysed by acetate CoA/acetoacetate CoA-transferase alpha subunit: A9237_25200; acetate CoA/acetoacetate CoA-transferase beta subunit: A9237_25205.
  Crotonoyl-CoA <=> (S)-3-Hydroxybutanoyl-CoA. (S)-3-Hydroxybutanoyl-CoA <=> Crotonoyl-CoA + H2O (R03026, EC 4.2.1.17). Catalysed by 3-hydroxyacyl-CoA dehydrogenase / enoyl-CoA hydratase / 3-hydroxybutyryl-CoA epimerase: A9237_13040; 3-hydroxyacyl-CoA dehydrogenase / enoyl-CoA hydratase / 3-hydroxybutyryl-CoA epimerase / enoyl-CoA isomerase: A9237_08440.
  (S)-3-Hydroxybutanoyl-CoA <=> Acetoacetyl-CoA. (S)-3-Hydroxybutanoyl-CoA + NAD+ <=> Acetoacetyl-CoA + NADH + H+ (R01975, EC 1.1.1.35). Catalysed by 3-hydroxyacyl-CoA dehydrogenase / enoyl-CoA hydratase / 3-hydroxybutyryl-CoA epimerase: A9237_13040; 3-hydroxyacyl-CoA dehydrogenase / enoyl-CoA hydratase / 3-hydroxybutyryl-CoA epimerase / enoyl-CoA isomerase: A9237_08440.
  (S)-3-Hydroxybutanoyl-CoA <=> (R)-3-Hydroxybutanoyl-CoA (R03276, EC 5.1.2.3). Catalysed by 3-hydroxyacyl-CoA dehydrogenase / enoyl-CoA hydratase / 3-hydroxybutyryl-CoA epimerase: A9237_13040; 3-hydroxyacyl-CoA dehydrogenase / enoyl-CoA hydratase / 3-hydroxybutyryl-CoA epimerase / enoyl-CoA isomerase: A9237_08440.
  (R)-3-Hydroxybutanoyl-CoA <=> Acetoacetyl-CoA. (R)-3-Hydroxybutanoyl-CoA + NADP+ <=> Acetoacetyl-CoA + NADPH + H+ (R01977, EC 1.1.1.36). Catalysed by acetoacetyl-CoA reductase: A9237_19170.
  (R)-3-Hydroxybutanoyl-CoA <=> Poly-beta-hydroxybutyrate. n (R)-3-Hydroxybutanoyl-CoA <=> Poly-beta-hydroxybutyrate + n CoA (R04254, EC 2.3.1.304). Catalysed by poly[(R)-3-hydroxyalkanoate] polymerase subunit PhaC: A9237_19185.
  Glutaconyl-1-CoA => Crotonoyl-CoA. Glutaconyl-1-CoA <=> Crotonoyl-CoA + CO2 (R03028, EC 1.3.8.6, 7.2.4.5). Catalysed by carboxybiotin decarboxylase: A9237_11205.
